EMBL GEMs Nitrosomonas europaea ATCC 19718: Folate biosynthesis
Organism: Nitrosomonas europaea ATCC 19718
3 reactions and 2 genes.
The model file names no subsystems; reactions are grouped by the subsystem or pathway that their identifiers have in BiGG, VMH, KEGG or MetaCyc, so a group may be only a fragment of its pathway.

1. Dihydroneopterin aldolase (DHNPA_1)
   Dihydroneopterin => Glycolaldehyde + 2 Amino 4 hydroxy 6 hydroxymethyl 7 8 dihydropteridine  (cytosol)
   Genes: folK

2. Dihydropteroate synthase (DHPS)
   4-Aminobenzoate + 2 Amino 4 hydroxy 6 hydroxymethyl 7 8 dihydropteridine => Dihydropteroate + H2O  (cytosol)
   Genes: WP_011111159.1

3. PABB, EC 2.6.1.85
   Chorismate + Ammonium => 4-amino-4-deoxychorismate + H2O  (cytosol)

Genes: folK, WP_011111159.1